Organism: Rattus norvegicus (translated from human by orthology)
Modification: phosphorylation
Evidence: text mining, prediction, high-throughput screens or automatic expansion of pathway diagrams; not curated as such by hand; the effect may be indirect

Proteins and sites reported downstream:
Yap1: Ser112 [Reactome; PMID 21205866, 21832154]; Ser127 [Reactome; PMID 21205866, 21832154]

Upstream protein: Amotl2